Lipid metabolism > glycerolipid biosynthesis > phosphatidate > plastidial phosphatidate biosynthesis
Lonicera japonica, MapMan bin assignment (PLAZA 5.0)

Identifier: 5.2.1.1
Parent bin: Lipid metabolism > glycerolipid biosynthesis > phosphatidate
Child terms with annotated genes: Lipid metabolism > glycerolipid biosynthesis > phosphatidate > plastidial phosphatidate biosynthesis > dihydroxyacetone phosphate reductase (SFD1) (1); Lipid metabolism > glycerolipid biosynthesis > phosphatidate > plastidial phosphatidate biosynthesis > glycerol-3-phosphate acyltransferase (ATS1) (1); Lipid metabolism > glycerolipid biosynthesis > phosphatidate > plastidial phosphatidate biosynthesis > lysophosphatidate acyltransferase (ATS2) (1)

Lipid metabolism > glycerolipid biosynthesis > phosphatidate > plastidial phosphatidate biosynthesis > dihydroxyacetone phosphate reductase (SFD1) (1):
- Lj1A968G51

Lipid metabolism > glycerolipid biosynthesis > phosphatidate > plastidial phosphatidate biosynthesis > glycerol-3-phosphate acyltransferase (ATS1) (1):
Lj2A231G41

Lipid metabolism > glycerolipid biosynthesis > phosphatidate > plastidial phosphatidate biosynthesis > lysophosphatidate acyltransferase (ATS2) (1):
- Lj7A459G62
